MapMan bin: Protein biosynthesis > organelle machinery > translation elongation > elongation factor (EF-P)
Species: Oryza sativa Japonica Group
Database: MapMan bin assignment (MapMan store resource 541)
Identifier: 17.6.4.4
Parent bin: Protein biosynthesis > organelle machinery > translation elongation

Genes assigned to this bin (3):
- LOC4349608 (uncharacterized LOC4349608)
- LOC4351322 (uncharacterized LOC4351322)
- LOC4334501 (uncharacterized LOC4334501)
